UMP biosynthesis via salvage pathway in Enterococcus quebecensis

Class: Pyrimidine metabolism. Proteins placed by automatic annotation (unreviewed entries).

Sub-pathway: UMP from uracil
Step 1 of 1: uracil phosphoribosyltransferase (EC 2.4.2.9). Genes: upp (BCR23_05740, A0A1E5GVR7)
  UMP + diphosphate = 5-phospho-alpha-D-ribose 1-diphosphate + uracil [RHEA:13017]

Sub-pathway: UMP from uridine
Step 1 of 1: uridine/cytidine kinase (EC 2.7.1.48). Genes: udk (BCR23_13820, A0A1E5H002)
  uridine + ATP = UMP + ADP + H(+) [RHEA:16825]
  cytidine + ATP = CMP + ADP + H(+) [RHEA:24674]
